Organism: Gossypium lobatum. Proteins placed by automatic annotation (unreviewed entries).

Sub-pathway: iminoaspartate from L-aspartate (oxidase route)
Step 1 of 1: L-aspartate oxidase (EC 1.4.3.16). Genes: Golob_020485 (A0A7J8LAK5)
  L-aspartate + O2 = iminosuccinate + H2O2 [RHEA:25876]

Sub-pathway: nicotinate D-ribonucleotide from nicotinate
Step 1 of 1: nicotinate phosphoribosyltransferase (EC 6.3.4.21). Genes: Golob_017742 (A0A7J8M827), Golob_007578 (A0A7J8MD26)
  5-phospho-alpha-D-ribose 1-diphosphate + nicotinate + ATP + H2O = nicotinate beta-D-ribonucleotide + ADP + phosphate + diphosphate [RHEA:36163]

Sub-pathway: nicotinate D-ribonucleotide from quinolinate
Step 1 of 1: nicotinate-nucleotide diphosphorylase (carboxylating) (EC 2.4.2.19). Genes: Golob_021805 (A0A7J8LEP0)
  nicotinate beta-D-ribonucleotide + CO2 + diphosphate = quinolinate + 5-phospho-alpha-D-ribose 1-diphosphate + 2 H(+) [RHEA:12733]

Pathway: NAD(+) biosynthesis (cofactor biosynthesis) in Gossypium lobatum.
